MapMan bin: Photosynthesis > photophosphorylation
Species: Secale cereale
Database: MapMan bin assignment (PLAZA 5.0)
Identifier: 1.1
Parent bin: Photosynthesis
Child terms with annotated genes: Photosynthesis > photophosphorylation > photosystem II (174); Photosynthesis > photophosphorylation > cytochrome b6/f complex (16); Photosynthesis > photophosphorylation > Cytb6/f to PS-I electron carriers (2); Photosynthesis > photophosphorylation > photosystem I (33); Photosynthesis > photophosphorylation > linear electron flow (17); Photosynthesis > photophosphorylation > cyclic electron flow (4); Photosynthesis > photophosphorylation > chlororespiration (61); Photosynthesis > photophosphorylation > ATP synthase complex (18)

Photosynthesis > photophosphorylation > photosystem II (174):
GWHGASIY000618, GWHGASIY001418, GWHGASIY001671, GWHGASIY001714, GWHGASIY001715, GWHGASIY002481, GWHGASIY003126, GWHGASIY003165, GWHGASIY003168, GWHGASIY003320, GWHGASIY003878, GWHGASIY003920, GWHGASIY003946, GWHGASIY003991, GWHGASIY004098, GWHGASIY004099, GWHGASIY004100, GWHGASIY004101, GWHGASIY004102, GWHGASIY004104, GWHGASIY004105, GWHGASIY004237, GWHGASIY004241, GWHGASIY004245, GWHGASIY004289,
GWHGASIY004642, GWHGASIY004646, GWHGASIY004649, GWHGASIY005125, GWHGASIY005129, GWHGASIY005130, GWHGASIY005139, GWHGASIY006532, GWHGASIY007062, GWHGASIY007204, GWHGASIY007722, GWHGASIY007779, GWHGASIY007782, GWHGASIY007794, GWHGASIY007795, GWHGASIY007878, GWHGASIY007903, GWHGASIY008054, GWHGASIY008081, GWHGASIY008102, GWHGASIY008274, GWHGASIY008317, GWHGASIY008328, GWHGASIY008610, GWHGASIY008833,
GWHGASIY008939, GWHGASIY008952, GWHGASIY009138, GWHGASIY009802, GWHGASIY009803, GWHGASIY011135, GWHGASIY011693, GWHGASIY012267, GWHGASIY012306, GWHGASIY012415, GWHGASIY013611, GWHGASIY013821, GWHGASIY013822, GWHGASIY013916, GWHGASIY014845, GWHGASIY014915, GWHGASIY014977, GWHGASIY015053, GWHGASIY016147, GWHGASIY016616, GWHGASIY016832, GWHGASIY016916, GWHGASIY017240, GWHGASIY017729, GWHGASIY017874,
GWHGASIY018232, GWHGASIY018807, GWHGASIY018811, GWHGASIY018817, GWHGASIY019371, GWHGASIY019633, GWHGASIY019662, GWHGASIY019728, GWHGASIY019884, GWHGASIY019887, GWHGASIY019888, GWHGASIY019889, GWHGASIY019920, GWHGASIY019921, GWHGASIY019978, GWHGASIY020161, GWHGASIY020162, GWHGASIY020163, GWHGASIY020197, GWHGASIY020198, GWHGASIY020363, GWHGASIY020753, GWHGASIY020764, GWHGASIY020765, GWHGASIY020864,
GWHGASIY021025, GWHGASIY021026, GWHGASIY022728, GWHGASIY023276, GWHGASIY024270, GWHGASIY024446, GWHGASIY024779, GWHGASIY024816, GWHGASIY025102, GWHGASIY025796, GWHGASIY026265, GWHGASIY026266, GWHGASIY026269, GWHGASIY026270, GWHGASIY026271, GWHGASIY026272, GWHGASIY026273, GWHGASIY026274, GWHGASIY026275, GWHGASIY026276, GWHGASIY026313, GWHGASIY026501, GWHGASIY026607, GWHGASIY027469, GWHGASIY027831,
GWHGASIY027844, GWHGASIY029226, GWHGASIY029238, GWHGASIY029447, GWHGASIY029543, GWHGASIY030640, GWHGASIY030768, GWHGASIY030883, GWHGASIY030884, GWHGASIY031384, GWHGASIY032059, GWHGASIY032119, GWHGASIY032806, GWHGASIY032914, GWHGASIY032953, GWHGASIY033824, GWHGASIY034172, GWHGASIY034419, GWHGASIY035193, GWHGASIY035983, GWHGASIY036135, GWHGASIY036300, GWHGASIY037473, GWHGASIY037801, GWHGASIY038226,
GWHGASIY038369, GWHGASIY038388, GWHGASIY038627, GWHGASIY038701, GWHGASIY038893, GWHGASIY038895, GWHGASIY039122, GWHGASIY039126, GWHGASIY039181, GWHGASIY039182, GWHGASIY039197, GWHGASIY039502, GWHGASIY039635, GWHGASIY039636, GWHGASIY039807, GWHGASIY040484, GWHGASIY040539, GWHGASIY040897, GWHGASIY041312, GWHGASIY042167, GWHGASIY042242, GWHGASIY042837, GWHGASIY043222, GWHGASIY043671

Photosynthesis > photophosphorylation > cytochrome b6/f complex (16):
GWHGASIY007956 GWHGASIY008832 GWHGASIY010822 GWHGASIY011453 GWHGASIY013429 GWHGASIY016301 GWHGASIY019869 GWHGASIY020755 GWHGASIY025396 GWHGASIY028452 GWHGASIY028470 GWHGASIY034698 GWHGASIY034699 GWHGASIY034830 GWHGASIY034838 GWHGASIY035257

Photosynthesis > photophosphorylation > Cytb6/f to PS-I electron carriers (2):
- GWHGASIY007751
- GWHGASIY043404

Photosynthesis > photophosphorylation > photosystem I (33):
- GWHGASIY029334
- GWHGASIY026748
- GWHGASIY015953
- GWHGASIY038719
- GWHGASIY027015
- GWHGASIY004978
- GWHGASIY007619
- GWHGASIY008304
- GWHGASIY029006
- GWHGASIY026192
- GWHGASIY004770
- GWHGASIY031560
- GWHGASIY043549
- GWHGASIY004975
- GWHGASIY034745
- GWHGASIY019904
- GWHGASIY024868
- GWHGASIY008723
- GWHGASIY012462
- GWHGASIY019897
- GWHGASIY007036
- GWHGASIY038735
- GWHGASIY029031
- GWHGASIY025170
- GWHGASIY029568
- GWHGASIY005972
- GWHGASIY006582
- GWHGASIY003199
- GWHGASIY036821
- GWHGASIY016263
- GWHGASIY015964
- GWHGASIY016262
- GWHGASIY019871

Photosynthesis > photophosphorylation > linear electron flow (17):
- GWHGASIY003616
- GWHGASIY008769
- GWHGASIY008776
- GWHGASIY008786
- GWHGASIY016760
- GWHGASIY017703
- GWHGASIY018014
- GWHGASIY018170
- GWHGASIY019711
- GWHGASIY022861
- GWHGASIY023878
- GWHGASIY026885
- GWHGASIY033685
- GWHGASIY037215
- GWHGASIY037224
- GWHGASIY039596
- GWHGASIY039597

Photosynthesis > photophosphorylation > cyclic electron flow (4):
- GWHGASIY036690
- GWHGASIY036710
- GWHGASIY034310
- GWHGASIY042549

Photosynthesis > photophosphorylation > chlororespiration (61):
- GWHGASIY000108
- GWHGASIY001339
- GWHGASIY001718
- GWHGASIY006710
- GWHGASIY007107
- GWHGASIY007376
- GWHGASIY009012
- GWHGASIY009018
- GWHGASIY009893
- GWHGASIY011636
- GWHGASIY011707
- GWHGASIY011797
- GWHGASIY013140
- GWHGASIY016056
- GWHGASIY016747
- GWHGASIY017382
- GWHGASIY018876
- GWHGASIY018882
- GWHGASIY019034
- GWHGASIY019312
- GWHGASIY019870
- GWHGASIY019872
- GWHGASIY019873
- GWHGASIY019874
- GWHGASIY019876
- GWHGASIY019900
- GWHGASIY019901
- GWHGASIY019902
- GWHGASIY019913
- GWHGASIY021705
- GWHGASIY021758
- GWHGASIY022482
- GWHGASIY023296
- GWHGASIY023667
- GWHGASIY023914
- GWHGASIY025063
- GWHGASIY025816
- GWHGASIY026355
- GWHGASIY026395
- GWHGASIY026491
- GWHGASIY026562
- GWHGASIY028023
- GWHGASIY028184
- GWHGASIY028197
- GWHGASIY029362
- GWHGASIY030124
- GWHGASIY031286
- GWHGASIY031287
- GWHGASIY031519
- GWHGASIY031962
- GWHGASIY033149
- GWHGASIY035103
- GWHGASIY036658
- GWHGASIY037864
- GWHGASIY038601
- GWHGASIY039892
- GWHGASIY040790
- GWHGASIY041056
- GWHGASIY041265
- GWHGASIY041905
- GWHGASIY043277

Photosynthesis > photophosphorylation > ATP synthase complex (18):
- GWHGASIY033274
- GWHGASIY015769
- GWHGASIY019806
- GWHGASIY019924
- GWHGASIY030951
- GWHGASIY038583
- GWHGASIY002139
- GWHGASIY014928
- GWHGASIY019893
- GWHGASIY028329
- GWHGASIY015569
- GWHGASIY019895
- GWHGASIY019903
- GWHGASIY025189
- GWHGASIY037083
- GWHGASIY019894
- GWHGASIY030952
- GWHGASIY019892
